RNA polymerase - Solobacterium moorei
KEGG pathway smoe03020
Organism: Solobacterium moorei (Prokaryotes > Bacteria > other Bacillota > Solobacterium)
Genes are placed on KEGG's reference pathway by orthology. The organism may not use every step.
Class: Genetic Information Processing > Transcription

[Genes]
* RGT18_01360: hypothetical protein [K03043; EC 2.7.7.6]
* rpoC (RGT18_01370): DNA-directed RNA polymerase subunit beta' [K03046; EC 2.7.7.6]
* RGT18_24220: DNA-directed RNA polymerase subunit alpha [K03040; EC 2.7.7.6]
